# Monobactam biosynthesis - Phosphitispora sp. TUW77
KEGG pathway phos00261
Organism: Phosphitispora sp. TUW77 (Prokaryotes > Bacteria > Clostridia > Phosphitispora)
Projected from a reference pathway through KEGG orthologs, so not all of it need apply to this organism.
Only part of this genome's gene assignments is listed here.
Class: Metabolism > Biosynthesis of other secondary metabolites

Reactions:
* L-Aspartate => 4-Phospho-L-aspartate. ATP + L-Aspartate <=> ADP + 4-Phospho-L-aspartate (R00480, EC 2.7.2.4). Catalysed by aspartate kinase: dapG (ABFY19_01395), dapG (ABFY19_08130).
* Pyruvate + L-Aspartate 4-semialdehyde => (2S,4S)-4-Hydroxy-2,3,4,5-tetrahydrodipicolinate. L-Aspartate 4-semialdehyde + Pyruvate <=> (2S,4S)-4-Hydroxy-2,3,4,5-tetrahydrodipicolinate + H2O (R10147, EC 4.3.3.7). Catalysed by 4-hydroxy-tetrahydrodipicolinate synthase: dapA (ABFY19_08125).
* (2S,4S)-4-Hydroxy-2,3,4,5-tetrahydrodipicolinate => 2,3,4,5-Tetrahydrodipicolinate. 2,3,4,5-Tetrahydrodipicolinate + NAD+ + H2O <=> (2S,4S)-4-Hydroxy-2,3,4,5-tetrahydrodipicolinate + NADH + H+ (R04198, EC 1.17.1.8). Catalysed by 4-hydroxy-tetrahydrodipicolinate reductase: dapB (ABFY19_08150).
* (2S,4S)-4-Hydroxy-2,3,4,5-tetrahydrodipicolinate => 2,3,4,5-Tetrahydrodipicolinate. 2,3,4,5-Tetrahydrodipicolinate + NADP+ + H2O <=> (2S,4S)-4-Hydroxy-2,3,4,5-tetrahydrodipicolinate + NADPH + H+ (R04199, EC 1.17.1.8). Catalysed by 4-hydroxy-tetrahydrodipicolinate reductase: dapB.
